MapMan bin: Phytohormone action > jasmonic acid > biosynthesis
Species: Chlamydomonas reinhardtii
Database: MapMan bin assignment (PLAZA 5.0)
Identifier: 11.7.1
Parent bin: Phytohormone action > jasmonic acid
Child terms with annotated genes: Phytohormone action > jasmonic acid > biosynthesis > OPC-8:CoA oxidase (ACX1) (1)

Phytohormone action > jasmonic acid > biosynthesis > OPC-8:CoA oxidase (ACX1) (1):
- CHLRE_16g689050v5 (uncharacterized protein)
